UMP biosynthesis via de novo pathway in Helicobacter anseris

Class: Pyrimidine metabolism. Proteins placed by automatic annotation (unreviewed entries).

Sub-pathway: (S)-dihydroorotate from bicarbonate
Step 1 of 3: carbamoyl-phosphate synthase (glutamine-hydrolyzing) (EC 6.3.5.5); glutaminase (EC 3.5.1.2). Genes: carA (CQA57_00875, A0A3D8JBU3)
  hydrogencarbonate + L-glutamine + 2 ATP + H2O = carbamoyl phosphate + L-glutamate + 2 ADP + phosphate + 2 H(+) [RHEA:18633]
  L-glutamine + H2O = L-glutamate + NH4(+) [RHEA:15889]
Step 1 of 3: carbamoyl-phosphate synthase (glutamine-hydrolyzing) (EC 6.3.5.5); carbamoyl-phosphate synthase (ammonia) (EC 6.3.4.16). Genes: carB (CQA57_02170, A0A3D8JA16)
  hydrogencarbonate + L-glutamine + 2 ATP + H2O = carbamoyl phosphate + L-glutamate + 2 ADP + phosphate + 2 H(+) [RHEA:18633]
  hydrogencarbonate + NH4(+) + 2 ATP = carbamoyl phosphate + 2 ADP + phosphate + 2 H(+) [RHEA:18029]
Step 2 of 3: aspartate carbamoyltransferase (EC 2.1.3.2). Genes: pyrB (CQA57_06300, A0A3D8J6H3)
  carbamoyl phosphate + L-aspartate = N-carbamoyl-L-aspartate + phosphate + H(+) [RHEA:20013]
Step 3 of 3: dihydroorotase (EC 3.5.2.3). Genes: pyrC (CQA57_01770, A0A3D8JAK8)
  (S)-dihydroorotate + H2O = N-carbamoyl-L-aspartate + H(+) [RHEA:24296]

Sub-pathway: orotate from (S)-dihydroorotate (quinone route)
Step 1 of 1: dihydroorotate dehydrogenase (quinone) (EC 1.3.5.2). Genes: CQA57_00765 (A0A3D8JCN2)
  (S)-dihydroorotate + a quinone = orotate + a quinol [RHEA:30187]

Sub-pathway: UMP from orotate
Step 1 of 2: orotate phosphoribosyltransferase (EC 2.4.2.10). Genes: pyrE (CQA57_05955, A0A3D8J7X5)
  orotidine 5'-phosphate + diphosphate = orotate + 5-phospho-alpha-D-ribose 1-diphosphate [RHEA:10380]
Step 2 of 2: orotidine-5'-phosphate decarboxylase (EC 4.1.1.23). Genes: pyrF (CQA57_00415, A0A3D8JB60)
  orotidine 5'-phosphate + H(+) = UMP + CO2 [RHEA:11596]
